Organism: Rattus norvegicus (translated from human by orthology)
Evidence: text mining, prediction, high-throughput screens or automatic expansion of pathway diagrams; not curated as such by hand

Text-mined or predicted regulation:
- Insr acts on [this gene product] [NetworKIN; PMID 17570479]
- Rela induces transcription of [this gene product] [ExTRI; PMID 23776612]
- Transcription factors without a cited paper, each regulates transcription of [this gene product]: A0A0G2K7Q3, E2f5 [ReMap, DoRothEA confidence D]; A0A8I5ZMQ8, A6IHU9, Egr1, Esr1, Ets1, Mitf, Tfap2c [PAZAR, DoRothEA confidence D]; Max [ENCODE-proximal]; Myc [RegNetwork, TRED, DoRothEA confidence D]

Target: Eif4h
Identifier: A0A0G2KAW7